Acetyl-CoA biosynthesis in Halovibrio salipaludis

Class: Metabolic intermediate biosynthesis. Proteins placed by automatic annotation (unreviewed entries).

Sub-pathway: acetyl-CoA from acetate
Step 1 of 2: acetate kinase (EC 2.7.2.1). Genes: ackA (CK501_04955, A0A2A2F7X7)
  acetate + ATP = acetyl phosphate + ADP [RHEA:11352]
Step 2 of 2: phosphate acetyltransferase (EC 2.3.1.8). Genes: CK501_04950 (A0A2A2F8F8)
  acetyl-CoA + phosphate = acetyl phosphate + CoA [RHEA:19521]
